Organism: Cucumis sativus
Source: MapMan bin assignment (MapMan store resource 536)

Genes assigned to this bin (3):
- csav3_3g032680
- csav3_3g041900
- csav3_5g034230

MapMan bin: Protein homeostasis > ubiquitin-proteasome system > membrane-associated protein degradation > ER-associated protein degradation (ERAD) > delivery to proteasome > ubiquitin-proteasome shuttle factor (RAD23)
Identifier: 19.2.4.2.4.1
Parent bin: Protein homeostasis > ubiquitin-proteasome system > membrane-associated protein degradation > ER-associated protein degradation (ERAD) > delivery to proteasome
